7,8-dihydroneopterin triphosphate biosynthesis in Streptomyces murinus

Class: Cofactor biosynthesis. Proteins placed by automatic annotation (unreviewed entries).

Sub-pathway: 7,8-dihydroneopterin triphosphate from GTP
Step 1 of 1: GTP cyclohydrolase I (EC 3.5.4.16). Genes: folE (HDA42_004242, A0A7W3RN75)
  GTP + H2O = 7,8-dihydroneopterin 3'-triphosphate + formate + H(+) [RHEA:17473]
